CRISPR-Cas system in Halobacillus halophilus DSM 2266

Genome GCF_000284515.1 (Bacilli); 1 of 46 orthologous groups present.

- Cas4, CRISPR/Cas system-associated exonuclease Cas4, RecB family (COG1468): HBHAL_RS18605 (WP_014645068.1, 311 aa)
Not found in this genome: Cas3 (COG1203), Csm5 (COG1332), Cmr4 (COG1336), Csm3 (COG1337), Cas2 (COG1343), Cas10 (COG1353), Cmr1 (COG1367), Csm2 (COG1421), Csx1 (COG1517), Cas1 (COG1518), Csm4 (COG1567), Cas6 (COG1583), Cmr6 (COG1604), Cas5 (COG1688), Cmr3 (COG1769), Cas7 (COG1857), Cas3 (COG2254), Cmr5 (COG3337), Csa3 (COG3415), Cas9 (COG3513), Cas7 (COG3649), Csm6 (COG4006), Cas4 (COG4343), Cas6a (COG5551), Cas10d (COG5930), Cas12a (COG5931), Cas3f (COG5932), Cas5f (COG5933), Cas6e (COG5934), Cas6f (COG5935), Cas7f (COG5936), Cas8a4 (COG5937), Cas8b1 (COG5938), Cas8b2 (COG5939), Cas8b3 (COG5940), Cas8c (COG5941), Cas8e (COG5942), Cas8f (COG5943), Cas8g1 (COG5944), Csb1gr7 (COG5945), Csb5gr5 (COG5946), Csc1gr5 (COG5947), Csc2gr7 (COG5948), Cse2gr11 (COG5949), Csx10gr5 (COG5950)
